Pathway: RNA polymerase - Macrobrachium nipponense (oriental river prawn)
KEGG pathway mnz03020
Organism: Macrobrachium nipponense (oriental river prawn) (Eukaryotes > Animals > other Arthropods > Crustaceans)
The steps and any description are KEGG's general ones. This genome's genes are matched to them by orthology.
Class: Genetic Information Processing > Transcription

## Genes
RpII140 (135198632): DNA-directed RNA polymerase II subunit RPB2 [K03010; EC 2.7.7.6]
135200235: DNA-directed RNA polymerase II subunit RPB1-like [K03006; EC 2.7.7.6]
135204903: LOW QUALITY PROTEIN: DNA-directed RNA polymerase II subunit RPB1-like [K03006; EC 2.7.7.6]
RpII33 (135216694): DNA-directed RNA polymerase II subunit RPB3-like [K03011]
Rpb11 (135219704): DNA-directed RNA polymerase II subunit RPB11-like [K03008]
Polr2D (135217935): DNA-directed RNA polymerase II subunit RPB4-like [K03012]
135224605: DNA-directed RNA polymerase II subunit RPB7 [K03015]
135224842: DNA-directed RNA polymerase II subunit RPB7-like [K03015]
RpII15 (135212154): DNA-directed RNA polymerase II subunit RPB9-like [K03017]
Polr2M (135205426): uncharacterized protein LOC135205426 [K21987]
RpIII128 (135210989): DNA-directed RNA polymerase III subunit RPC2-like [K03021; EC 2.7.7.6]
Polr3A (135208873): DNA-directed RNA polymerase III subunit RPC1-like [K03018; EC 2.7.7.6]
l(2)37Cg (135222062): DNA-directed RNA polymerases I and III subunit RPAC2-like [K03020]
Polr1C (135215597): LOW QUALITY PROTEIN: DNA-directed RNA polymerases I and III subunit RPAC1-like [K03027]
RpIIIC53 (135203666): DNA-directed RNA polymerase III subunit RPC4-like [K03026]
Polr3E (135205116): DNA-directed RNA polymerase III subunit RPC5-like [K14721]
Polr3F (135222920): DNA-directed RNA polymerase III subunit RPC6-like isoform X1 [K03025]
Polr3G (135202534): DNA-directed RNA polymerase III subunit RPC7-like [K03024]
Polr3H (135196436): DNA-directed RNA polymerase III subunit RPC8-like [K03022]
Polr3I (135203647): DNA-directed RNA polymerase III subunit RPC9-like [K25304]
Polr3K (135209059): DNA-directed RNA polymerase III subunit RPC10-like [K03019]
RpI135 (135213016): LOW QUALITY PROTEIN: DNA-directed RNA polymerase I subunit RPA2-like [K03002; EC 2.7.7.6]
RpI12 (135210995): DNA-directed RNA polymerase I subunit RPA12-like isoform X1 [K03000]
Polr1E (135210441): DNA-directed RNA polymerase I subunit RPA49-like [K03005]
Rpb5 (135225579): DNA-directed RNA polymerases I, II, and III subunit RPABC1 [K03013]
RpII18 (135219329): DNA-directed RNA polymerases I, II, and III subunit RPABC2-like [K03014]
Rpb8 (135206971): DNA-directed RNA polymerases I, II, and III subunit RPABC3-like isoform X1 [K03016]
